Pathway: Fructose and mannose metabolism - Sulfurimonas marina
KEGG pathway smax00051
Organism: Sulfurimonas marina (Prokaryotes > Bacteria > Campylobacterota > Sulfurimonas)
Derived from the reference map by orthology, which does not show that the pathway is active here.
Only part of this genome's gene assignments is listed here.
Class: Metabolism > Carbohydrate metabolism

GDP-Man biosynthesis, Fru-6P => GDP-Man (module M01000, complete in this genome)
1. D-Fructose 6-phosphate <=> D-Mannose 6-phosphate. D-Mannose 6-phosphate <=> D-Fructose 6-phosphate (R00772, EC 5.3.1.8). Catalysed by mannose-1-phosphate guanylyltransferase / mannose-6-phosphate isomerase: FJR03_06805.
2. D-Mannose 6-phosphate <=> D-Mannose 1-phosphate (R01818, EC 5.4.2.8). Catalysed by phosphomannomutase / phosphoglucomutase: FJR03_08170; mannose-1-phosphate guanylyltransferase / phosphomannomutase: FJR03_11290.
3. D-Mannose 1-phosphate => GDP-mannose. GTP + D-Mannose 1-phosphate <=> Diphosphate + GDP-mannose (R00885, EC 2.7.7.13). Catalysed by mannose-1-phosphate guanylyltransferase / mannose-6-phosphate isomerase: FJR03_06805; mannose-1-phosphate guanylyltransferase / phosphomannomutase: FJR03_11290.

GDP-L-Fuc biosynthesis, GDP-Man => GDP-L-Fuc (module M01016, complete in this genome)
1. GDP-mannose => GDP-4-dehydro-6-deoxy-D-mannose. GDP-mannose <=> GDP-4-dehydro-6-deoxy-D-mannose + H2O (R00888, EC 4.2.1.47). Catalysed by GDPmannose 4,6-dehydratase: gmd (FJR03_06795).
2. GDP-4-dehydro-6-deoxy-D-mannose => GDP-L-fucose. GDP-L-fucose + NADP+ <=> GDP-4-dehydro-6-deoxy-D-mannose + NADPH + H+ (R05692, EC 1.1.1.271). Catalysed by GDP-L-fucose synthase: FJR03_06790.

Further reactions
  D-Fructose 6-phosphate => D-Fructose 1,6-bisphosphate. ATP + D-Fructose 6-phosphate <=> ADP + D-Fructose 1,6-bisphosphate (R00756, EC 2.7.1.11). Catalysed by 6-phosphofructokinase 1: FJR03_02700.
  D-Fructose 1,6-bisphosphate => D-Fructose 6-phosphate. D-Fructose 1,6-bisphosphate + H2O <=> D-Fructose 6-phosphate + Orthophosphate (R00762, EC 3.1.3.11). Catalysed by fructose-1,6-bisphosphatase I: FJR03_05820.
  D-Fructose 1,6-bisphosphate <=> D-Glyceraldehyde 3-phosphate. D-Fructose 1,6-bisphosphate <=> Glycerone phosphate + D-Glyceraldehyde 3-phosphate (R01068, EC 4.1.2.13). Catalysed by fructose-bisphosphate aldolase, class II: fbaA (FJR03_02280).
  D-Glyceraldehyde 3-phosphate <=> Glycerone phosphate (R01015, EC 5.3.1.1). Catalysed by triosephosphate isomerase (TIM): FJR03_02085.
  D-Fructose 1-phosphate <=> Glycerone phosphate + D-Glyceraldehyde (R02568, EC 4.1.2.13). Catalysed by fructose-bisphosphate aldolase, class II: fbaA.
  L-Fuculose 1-phosphate => (S)-Lactaldehyde + Glycerone phosphate. L-Fuculose 1-phosphate <=> Glycerone phosphate + (S)-Lactaldehyde (R02262, EC 4.1.2.17). Catalysed by L-fuculose-phosphate aldolase: FJR03_07425.
  D-Allose 6-phosphate <=> D-Allulose 6-phosphate (R09030, EC 5.3.1.6). Catalysed by ribose 5-phosphate isomerase B: rpiB (FJR03_05495).

Modules complete in this genome
  GDP-L-Fuc biosynthesis, GDP-Man => GDP-L-Fuc (M01016)
  GDP-Man biosynthesis, Fru-6P => GDP-Man (M01000)
